Lipid metabolism > lipid degradation > glycerol metabolism > NAD-dependent glycerol-3-phosphate dehydrogenase
Ceratophyllum demersum, MapMan bin assignment (PLAZA 5.0)

Identifier: 5.7.4.3
Parent bin: Lipid metabolism > lipid degradation > glycerol metabolism

Genes assigned to this bin (4):
CDE02G1819, CDE09G0606, CDE08G0046, CDE08G1113
